# Base excision repair - Ipomoea triloba (trilobed morning glory)
KEGG pathway itr03410
Organism: Ipomoea triloba (trilobed morning glory) (Eukaryotes > Plants > Eudicots > Morning-glory family)
The steps and any description are KEGG's general ones. This genome's genes are matched to them by orthology.
Class: Genetic Information Processing > Replication and repair

Base excision repair (BER) is the predominant DNA damage repair pathway for the processing of small base lesions, derived from oxidation and alkylation damages. BER is normally defined as DNA repair initiated by lesion-specific DNA glycosylases and completed by either of the two sub-pathways: short-patch BER where only one nucleotide is replaced and long-patch BER where 2-13 nucleotides are replaced. Each sub-pathway of BER relies on the formation of protein complexes that assemble at the site of the DNA lesion and facilitate repair in a coordinated fashion. This process of complex formation appears to provide an increase in specificity and efficiency to the BER pathway, thereby facilitating the maintenance of genome integrity by preventing the accumulation of highly toxic repair intermediates.

Genes:
116002197: N-glycosylase/DNA lyase OGG1 [K03660; EC 3.2.2.-, 4.2.99.18]
116010628: putative DNA glycosylase At3g47830 [K10773; EC 3.2.2.-, 4.2.99.18]
116015138: endonuclease III homolog 1, chloroplastic [K10773; EC 3.2.2.-, 4.2.99.18]
116017301: uracil-DNA glycosylase, mitochondrial isoform X1 [K03648; EC 3.2.2.27]
116016581: adenine DNA glycosylase [K03575; EC 3.2.2.31]
116024950: DNA-3-methyladenine glycosylase [K03652; EC 3.2.2.21]
116024266: polynucleotide 3'-phosphatase ZDP isoform X1 [K08073; EC 3.1.3.32, 2.7.1.78]
116031746: tyrosyl-DNA phosphodiesterase 1 [K10862; EC 3.1.4.-]
116004188: DNA polymerase lambda-like isoform X1 [K03512; EC 2.7.7.7, 4.2.99.-]
116027911: DNA polymerase lambda-like [K03512; EC 2.7.7.7, 4.2.99.-]
116003552: poly [ADP-ribose] polymerase 1 isoform X1 [K24070; EC 2.4.2.30]
116003676: protein ADP-ribosyltransferase PARP3 [K10798; EC 2.4.2.-]
116028709: poly [ADP-ribose] polymerase 2 [K10798, K28005; EC 2.4.2.-, 2.4.2.30]
116033293: poly(ADP-ribose) glycohydrolase 1 [K07759; EC 3.2.1.143]
116005567: transcription factor bHLH140 [K10863; EC 3.6.1.70, 3.6.1.71, 3.6.1.72]
116004034: DNA-repair protein XRCC1 [K10803]
116031032: DNA polymerase delta catalytic subunit [K02327; EC 2.7.7.7]
116030198: DNA polymerase delta small subunit [K02328]
116021792: uncharacterized protein LOC116021792 [K03504]
116011305: uncharacterized protein LOC116011305 [K03504]
116016999: uncharacterized protein LOC116016999 [K03505]
116004969: DNA polymerase epsilon catalytic subunit A-like [K02324; EC 2.7.7.7]
115997504: DNA polymerase epsilon subunit B [K02325; EC 2.7.7.7]
116024781: DNA polymerase epsilon subunit 3 [K02326; EC 2.7.7.7]
116025371: proliferating cell nuclear antigen [K04802]
116025503: replication factor C subunit 1 [K10754]
116020797: replication factor C subunit 2 isoform X1 [K10755]
116001632: replication factor C subunit 2 [K10755]
116033970: uncharacterized protein LOC116033970 [K10756]
116006883: replication factor C subunit 3 [K10756]
116022592: replication factor C subunit 3 [K10756]
115998677: uncharacterized protein LOC115998677 isoform X1 [K10756]
116031715: flap endonuclease 1 isoform X1 [K04799; EC 3.1.-.-]
116017009: DNA ligase 1 [K10747; EC 6.5.1.1, 6.5.1.6, 6.5.1.7]
116031742: formamidopyrimidine-DNA glycosylase isoform X1 [K10563; EC 3.2.2.23, 4.2.99.18]
116019875: uncharacterized protein LOC116019875 [K01247; EC 3.2.2.21]
116022846: DNA-3-methyladenine glycosylase 1 [K01247; EC 3.2.2.21]
116001886: uncharacterized protein LOC116001886 [K01246; EC 3.2.2.20]
116002939: uncharacterized protein LOC116002939 [K01246; EC 3.2.2.20]
116031912: uncharacterized protein LOC116031912 [K01246; EC 3.2.2.20]
116011406: uncharacterized protein LOC116011406 [K01246; EC 3.2.2.20]
115996828: uncharacterized protein LOC115996828 isoform X1 [K01246; EC 3.2.2.20]
116026157: uncharacterized protein LOC116026157 [K01246; EC 3.2.2.20]
116027321: uncharacterized protein LOC116027321 [K01246; EC 3.2.2.20]
115999741: uncharacterized protein LOC115999741 [K01246; EC 3.2.2.20]
116027843: uncharacterized protein LOC116027843 [K01246; EC 3.2.2.20]
116007035: DNA-(apurinic or apyrimidinic site) lyase, chloroplastic isoform X1 [K01142; EC 3.1.11.2]
116001174: DNA polymerase I A, chloroplastic/mitochondrial-like [K02335; EC 2.7.7.7]
